Isopentenyl diphosphate biosynthesis via DXP pathway in Aliicoccus persicus

Class: Isoprenoid biosynthesis. Proteins placed by automatic annotation (unreviewed entries).

Sub-pathway: isopentenyl diphosphate from 1-deoxy-D-xylulose 5-phosphate
Step 1 of 6: 1-deoxy-D-xylulose-5-phosphate reductoisomerase (EC 1.1.1.267). Genes: dxr (SAMN05192557_0186, A0A662Z0E6)
  2-C-methyl-D-erythritol 4-phosphate + NADP(+) = 1-deoxy-D-xylulose 5-phosphate + NADPH + H(+) [RHEA:13717]
Step 2 of 6: 2-C-methyl-D-erythritol 4-phosphate cytidylyltransferase (EC 2.7.7.60). Genes: ispD (SAMN05192557_1433, A0A662Z3Q6)
  2-C-methyl-D-erythritol 4-phosphate + CTP + H(+) = 4-CDP-2-C-methyl-D-erythritol + diphosphate [RHEA:13429]
Step 3 of 6: 4-(cytidine 5'-diphospho)-2-C-methyl-D-erythritol kinase (EC 2.7.1.148). Genes: ispE (SAMN05192557_1398, A0A662Z3M7)
  4-CDP-2-C-methyl-D-erythritol + ATP = 4-CDP-2-C-methyl-D-erythritol 2-phosphate + ADP + H(+) [RHEA:18437]
Step 4 of 6: 2-C-methyl-D-erythritol 2,4-cyclodiphosphate synthase (EC 4.6.1.12). Genes: ispF (SAMN05192557_1434, A0A662Z7D7)
  4-CDP-2-C-methyl-D-erythritol 2-phosphate = 2-C-methyl-D-erythritol 2,4-cyclic diphosphate + CMP [RHEA:23864]
Step 5 of 6: (E)-4-hydroxy-3-methylbut-2-enyl-diphosphate synthase (flavodoxin) (EC 1.17.7.3). Genes: ispG (SAMN05192557_0454, A0A662Z352)
  (2E)-4-hydroxy-3-methylbut-2-enyl diphosphate + oxidized [flavodoxin] + H2O + 2 H(+) = 2-C-methyl-D-erythritol 2,4-cyclic diphosphate + reduced [flavodoxin] [RHEA:43604]
Step 6 of 6: 4-hydroxy-3-methylbut-2-enyl diphosphate reductase (EC 1.17.7.4). Genes: ispH (SAMN05192557_0461, A0A662Z3J5)
  dimethylallyl diphosphate + 2 oxidized [2Fe-2S]-[ferredoxin] + H2O = (2E)-4-hydroxy-3-methylbut-2-enyl diphosphate + 2 reduced [2Fe-2S]-[ferredoxin] + 2 H(+) [RHEA:24825]
  isopentenyl diphosphate + 2 oxidized [2Fe-2S]-[ferredoxin] + H2O = (2E)-4-hydroxy-3-methylbut-2-enyl diphosphate + 2 reduced [2Fe-2S]-[ferredoxin] + 2 H(+) [RHEA:24488]
